DTTP biosynthesis in Nocardia panacis

Class: Pyrimidine metabolism. Proteins placed by automatic annotation (unreviewed entries).

Member: thymidylate synthase (EC 2.1.1.45). Genes: thyA (D5S18_08930, A0A3A4L251)
  dUMP + (6R)-5,10-methylene-5,6,7,8-tetrahydrofolate = 7,8-dihydrofolate + dTMP [RHEA:12104]
